Organism: Pisum sativum
Source: MapMan bin assignment (PLAZA 5.0)

Component (2):
Psat1g092800, Psat1g202680

Component (2):
Psat6g004000, Psat5g146560

MapMan bin: RNA processing > RNA modification > tRNA methylation > TRM6-TRM61 tRNA adenosine-methyltransferase complex
Identifier: 16.5.7.1
Parent bin: RNA processing > RNA modification > tRNA methylation
Child terms with annotated genes: RNA processing > RNA modification > tRNA methylation > TRM6-TRM61 tRNA adenosine-methyltransferase complex > component TRM61 (2); RNA processing > RNA modification > tRNA methylation > TRM6-TRM61 tRNA adenosine-methyltransferase complex > component TRM6 (2)
